L-leucine biosynthesis in Krasilnikovia cinnamomea

Class: Amino-acid biosynthesis. Proteins placed by automatic annotation (unreviewed entries).

Sub-pathway: L-leucine from 3-methyl-2-oxobutanoate
Step 1 of 4: 2-isopropylmalate synthase (EC 2.3.3.13). Genes: leuA (EV385_2504, A0A4Q7ZJP0)
  3-methyl-2-oxobutanoate + acetyl-CoA + H2O = (2S)-2-isopropylmalate + CoA + H(+) [RHEA:21524]
Step 2 of 4: 3-isopropylmalate dehydratase (EC 4.2.1.33). Genes: leuC (EV385_1579, A0A4Q7ZHD3), leuD (EV385_1578, A0A4Q7ZHW9)
  (2R,3S)-3-isopropylmalate = (2S)-2-isopropylmalate [RHEA:32287]
Step 4 of 4: branched-chain-amino-acid transaminase (EC 2.6.1.42). Genes: EV385_1594 (A0A4Q7ZGE5), EV385_5179 (A0A4Q7ZR56)
  L-isoleucine + 2-oxoglutarate = (S)-3-methyl-2-oxopentanoate + L-glutamate [RHEA:24801]
  L-leucine + 2-oxoglutarate = 4-methyl-2-oxopentanoate + L-glutamate [RHEA:18321]
  L-valine + 2-oxoglutarate = 3-methyl-2-oxobutanoate + L-glutamate [RHEA:24813]
